DTDP-L-rhamnose biosynthesis in Chryseobacterium elymi

Class: Carbohydrate biosynthesis. Proteins placed by automatic annotation (unreviewed entries).

Member: dTDP-4-dehydrorhamnose 3,5-epimerase (EC 5.1.3.13). Genes: rfbC (DRF60_04590, A0A3D9DNX0)
  dTDP-4-dehydro-6-deoxy-alpha-D-glucose = dTDP-4-dehydro-beta-L-rhamnose [RHEA:16969]
Member: dTDP-4-dehydrorhamnose reductase (EC 1.1.1.133). Genes: rfbD (DRF60_18280, A0A3D9D891)
  dTDP-beta-L-rhamnose + NADP(+) = dTDP-4-dehydro-beta-L-rhamnose + NADPH + H(+) [RHEA:21796]
